Pentose phosphate pathway in Antrostomus carolinensis

Class: Carbohydrate degradation. Proteins placed by automatic annotation (unreviewed entries).

Sub-pathway: D-glyceraldehyde 3-phosphate and beta-D-fructose 6-phosphate from D-ribose 5-phosphate and D-xylulose 5-phosphate (non-oxidative stage)
Step 2 of 3: transaldolase (EC 2.2.1.2). Genes: N321_08640 (A0A094KF26)
  D-sedoheptulose 7-phosphate + D-glyceraldehyde 3-phosphate = D-erythrose 4-phosphate + beta-D-fructose 6-phosphate [RHEA:17053]

Sub-pathway: D-ribulose 5-phosphate from D-glucose 6-phosphate (oxidative stage)
Step 2 of 3: 6-phosphogluconolactonase (EC 3.1.1.31); glucose-6-phosphate dehydrogenase (NADP(+)) (EC 1.1.1.49); glucose-6-phosphate dehydrogenase [NAD(P)(+)] (EC 1.1.1.363); glucose 1-dehydrogenase [NAD(P)(+)] (EC 1.1.1.47). Genes: N321_04518 (A0A094KUT5)
  6-phospho-D-glucono-1,5-lactone + H2O = 6-phospho-D-gluconate + H(+) [RHEA:12556]
  D-glucose 6-phosphate + NADP(+) = 6-phospho-D-glucono-1,5-lactone + NADPH + H(+) [RHEA:15841]
  D-glucose 6-phosphate + NAD(+) = 6-phospho-D-glucono-1,5-lactone + NADH + H(+) [RHEA:38215]
  D-glucose + NAD(+) = D-glucono-1,5-lactone + NADH + H(+) [RHEA:14293]
  D-galactose 6-phosphate + NADP(+) = 6-phospho-D-galactono-1,5-lactone + NADPH + H(+) [RHEA:62072]
  D-glucose 6-sulfate + NADP(+) = 6-sulfo-D-glucono-1,5-lactone + NADPH + H(+) [RHEA:62080]
  D-glucosamine 6-phosphate + NADP(+) = 2-amino-2-deoxy-6-phospho-D-glucono-1,5-lactone + NADPH + 2 H(+) [RHEA:62088]
  D-galactose 6-phosphate + NAD(+) = 6-phospho-D-galactono-1,5-lactone + NADH + H(+) [RHEA:62076]
  D-glucose + NADP(+) = D-glucono-1,5-lactone + NADPH + H(+) [RHEA:14405]
  2-deoxy-D-glucose 6-phosphate + NAD(+) = 2-deoxy-6-phospho-D-glucono-1,5-lactone + NADH + H(+) [RHEA:62064]
  2-deoxy-D-glucose 6-phosphate + NADP(+) = 2-deoxy-6-phospho-D-glucono-1,5-lactone + NADPH + H(+) [RHEA:62068]

Not placed at a step:
Other members. Genes: N321_12219 (A0A094KAS4)
